# RNA processing > RNA modification > tRNA methylation > TRM11-TRM112 tRNA guanosine-methyltransferase complex > component TRM11

Organism: Oryza sativa ssp. indica
Source: MapMan bin assignment (PLAZA 5.0)

Genes assigned to this bin (1):
- OsR498G0204109800.01

Identifier: 16.5.7.5.1
Parent bin: RNA processing > RNA modification > tRNA methylation > TRM11-TRM112 tRNA guanosine-methyltransferase complex
